Organism: Humisphaera borealis M1803, genome GCF_015169395.1 (Planctomycetota); 1 of 18 orthologous groups of one pathway present.

- VirD4, Type IV secretion/DNA transfer system ATPase VirD4/TraG/TraD (COG3505): IPV69_RS12315 (WP_206295411.1, 498 aa)
Not found in this genome: VirB1 (COG6031), VirB2 (COG3838), VirB3 (COG3702), VirB4 (COG3451), VirB5 (COG6032), VirB6 (COG3704), VirB7 (COG6033), VirB8 (COG3736), VirB9 (COG3504), VirB10 (COG2948), VirB11 (COG0630), VirD2 (COG3843), VirJ (COG3946), TraF (COG4959), TrbD (COG5268), TrbF (COG3701), TrbL (COG3846)

Pathway or system: Type IV secretion system.
